# Other types of O-glycan biosynthesis - Isoptericola dokdonensis
KEGG pathway ido00514
Organism: Isoptericola dokdonensis (Prokaryotes > Bacteria > Actinomycetota > Isoptericola)
Projected from a reference pathway through KEGG orthologs, so not all of it need apply to this organism.
Class: Metabolism > Glycan biosynthesis and metabolism

O-linked glycosylation is the attachment of monosaccharides to the hydroxyl groups of amino acids, mostly serine and threonine, and is found in eukaryotes, archaea and bacteria. O-glycans exhibit diverse types of modifications where the innermost monosaccharide is N-acetylgalactosamine (map00512), mannose in mammals (map00515), and others (this map) including N-acetylglucosamine, fucose, glucose, galactose, mannose in yeast and arabinose in plants.

Reactions
Dolichyl phosphate D-mannose + [Protein]-L-serine <=> Dolichyl phosphate + G13027 (R07620, EC 2.4.1.109). Catalysed by dolichyl-phosphate-mannose-protein mannosyltransferase: pmt (I598_3166).
